A KEGG organism pathway
Organism: Micrococcus sp. KBS0714 (Prokaryotes > Bacteria > Actinomycetota > Micrococcus)
Projected from a reference pathway through KEGG orthologs, so not all of it need apply to this organism.

## Reactions
  5-Aminopentanoate <=> 5-Oxopentanoate. 5-Aminopentanoate + 2-Oxoglutarate <=> 5-Oxopentanoate + L-Glutamate (R02274, EC 2.6.1.48). Catalysed by 4-aminobutyrate aminotransferase / (S)-3-amino-2-methylpropionate transaminase / 5-aminovalerate transaminase: gabT (B1A86_00005085).
  5-Oxopentanoate <=> Glutarate. 5-Oxopentanoate + NAD+ + H2O <=> Glutarate + NADH + H+ (R02401, EC 1.2.1.20). Catalysed by succinate-semialdehyde dehydrogenase / glutarate-semialdehyde dehydrogenase: B1A86_00002435, B1A86_00003840, B1A86_00005075.
  Glutaryl-CoA => Crotonoyl-CoA. Glutaryl-CoA + Electron-transferring flavoprotein <=> Crotonoyl-CoA + Reduced electron-transferring flavoprotein + CO2 (R02488, EC 1.3.8.6). Catalysed by glutaryl-CoA dehydrogenase: B1A86_00009690, B1A86_00001240, B1A86_00001320, B1A86_00010190, B1A86_00011385.
  Crotonoyl-CoA => (S)-3-Hydroxybutanoyl-CoA. (S)-3-Hydroxybutanoyl-CoA <=> Crotonoyl-CoA + H2O (R03026, EC 4.2.1.17). Catalysed by enoyl-CoA hydratase: B1A86_00001210; 3-hydroxyacyl-CoA dehydrogenase / enoyl-CoA hydratase / 3-hydroxybutyryl-CoA epimerase: B1A86_00010200.
  (S)-3-Hydroxybutanoyl-CoA <=> Acetoacetyl-CoA. (S)-3-Hydroxybutanoyl-CoA + NAD+ <=> Acetoacetyl-CoA + NADH + H+ (R01975, EC 1.1.1.35). Catalysed by 3-hydroxyacyl-CoA dehydrogenase / enoyl-CoA hydratase / 3-hydroxybutyryl-CoA epimerase: B1A86_00010200.
  Acetoacetyl-CoA => Acetyl-CoA. 2 Acetyl-CoA <=> CoA + Acetoacetyl-CoA (R00238, EC 2.3.1.9). Catalysed by acetyl-CoA C-acetyltransferase: B1A86_00009680, B1A86_00010205, B1A86_00003710, B1A86_00005790.
  Enzyme N6-(dihydrolipoyl)lysine => Enzyme N6-(lipoyl)lysine. Enzyme N6-(dihydrolipoyl)lysine + NAD+ <=> Enzyme N6-(lipoyl)lysine + NADH + H+ (R07618, EC 1.8.1.4). Catalysed by dihydrolipoyl dehydrogenase: lpdA (B1A86_00006615).
  4-Trimethylammoniobutanal => 4-Trimethylammoniobutanoate. 4-Trimethylammoniobutanal + NAD+ + H2O <=> 4-Trimethylammoniobutanoate + NADH + H+ (R03283, EC 1.2.1.3). Catalysed by aldehyde dehydrogenase (NAD+): B1A86_00010165, B1A86_00000265.

This pathway is Lysine degradation - Micrococcus sp. KBS0714.
KEGG pathway mick00310
Class: Metabolism > Amino acid metabolism
